Type II secretion/Type IV pili in Plantibacter sp. PA-3-X8

Genome GCF_003856975.1 (Actinomycetota); 1 of 27 orthologous groups present.

- GspO, Type II secretion system/type IV prepilin peptidase GspO/PulO/PilD (COG1989): EAO79_RS10850 (WP_124768984.1, 193 aa)
Not found in this genome: EpsS (COG6003), FimT (COG4970), GspC (COG3031), GspD (COG1450), GspE (COG2804), GspF (COG1459), GspL (COG4972), GspM (COG3166), GspN (COG6001), GspO (COG2165), GspS (COG6002), ComE (COG4796), PulJ (COG4795), PilO (COG3167), FimV (COG3170), PilA (COG4969), PilE (COG4968), PilF (COG3063), PilJ (COG6004), PilT (COG2805), PilV (COG4967), PilW (COG4966), PilX (COG4726), PilY1 (COG3419), PilX2 (COG6006), PilY2 (COG6005)
